# Polyketide sugar unit biosynthesis - Pseudomonas khavaziana
KEGG pathway pkv00523
Organism: Pseudomonas khavaziana (Prokaryotes > Bacteria > other Gammaproteobacteria > Pseudomonas)
Derived from the reference map by orthology, which does not show that the pathway is active here.
Only part of this genome's gene assignments is listed here.
Class: Metabolism > Metabolism of terpenoids and polyketides

## dTDP-L-Rha biosynthesis, Glc-1P => dTDP-L-Rha (module M00793, complete in this genome)
1) D-Glucose 1-phosphate => dTDP-glucose. dTTP + D-Glucose 1-phosphate <=> Diphosphate + dTDP-glucose (R02328, EC 2.7.7.24). Catalysed by glucose-1-phosphate thymidylyltransferase: rfbA (QYQ93_02375).
2) dTDP-glucose => dTDP-4-oxo-6-deoxy-D-glucose. dTDP-glucose <=> dTDP-4-oxo-6-deoxy-D-glucose + H2O (R06513, EC 4.2.1.46). Catalysed by dTDP-glucose 4,6-dehydratase: rfbB (QYQ93_02380).
3) dTDP-4-oxo-6-deoxy-D-glucose <=> dTDP-4-dehydro-beta-L-rhamnose (R06514, EC 5.1.3.13). Catalysed by dTDP-4-dehydrorhamnose 3,5-epimerase: rfbC (QYQ93_02370).
4) dTDP-4-dehydro-beta-L-rhamnose => dTDP-L-rhamnose. Reaction R02777.

## Modules complete in this genome
dTDP-L-Rha biosynthesis, Glc-1P => dTDP-L-Rha (M00793)
